L-tryptophan degradation via kynurenine pathway in Pygoscelis adeliae

Class: Amino-acid degradation. Proteins placed by automatic annotation (unreviewed entries).

Sub-pathway: L-kynurenine from L-tryptophan
Step 1 of 2: tryptophan 2,3-dioxygenase (EC 1.13.11.11). Genes: TDO2 (AS28_13283, A0A093PGA8)
  L-tryptophan + O2 = N-formyl-L-kynurenine [RHEA:24536]
